One subsystem of Path2Models BMID000000140528, a genome-scale metabolic model of Drosophila erecta: 3 reactions and 1 gene.
The model assigns no subsystems; reactions are grouped by the KEGG pathway of their KEGG reaction, so a group may be only a fragment of its pathway. Arrows are two-way because the pipeline did not curate directions.

- NH4(+) + 5-amino-2-oxopentanoic acid zwitterion + hydrogen peroxide <=> D-ornithinium(1+) + H2O + dioxygen in the intracellular. D-Ornithine:oxygen oxidoreductase (deaminating) (EC 1.4.3.3), encoded by Daao2.
- D-argininium(1+) + H2O + dioxygen <=> 5-guanidino-2-oxopentanoate + NH4(+) + hydrogen peroxide in the intracellular. D-Arginine:oxygen oxidoreductase (deaminating) (EC 1.4.3.3), encoded by Daao2.
- D-ornithinium(1+) + a 2-oxocarboxylate <=> 5-amino-2-oxopentanoic acid zwitterion + a D-amino acid in the intracellular. D-Ornithine:2-oxoglutarate aminotransferase (EC 2.6.1.21), encoded by Daao2.

Subsystem: D-Arginine and D-ornithine metabolism